Pathway: Galactose metabolism - Selenomonas dianae
KEGG pathway sdia00052
Organism: Selenomonas dianae (Prokaryotes > Bacteria > other Bacillota > Selenomonas)
The steps and any description are KEGG's general ones. This genome's genes are matched to them by orthology.
Class: Metabolism > Carbohydrate metabolism

Galactose degradation, Leloir pathway, galactose => alpha-D-glucose-1P (module M00632, complete in this genome):
(1) D-Galactose <=> alpha-D-Galactose (R10619, EC 5.1.3.3). Catalysed by aldose 1-epimerase: QU667_01315.
(2) alpha-D-Galactose => alpha-D-Galactose 1-phosphate. ATP + alpha-D-Galactose <=> ADP + alpha-D-Galactose 1-phosphate (R01092, EC 2.7.1.6). Catalysed by galactokinase: QU667_08230.
(3) alpha-D-Galactose 1-phosphate + UDP-glucose <=> UDP-alpha-D-galactose + D-Glucose 1-phosphate. UDP-glucose + alpha-D-Galactose 1-phosphate <=> D-Glucose 1-phosphate + UDP-alpha-D-galactose (R00955, EC 2.7.7.12). Catalysed by UDPglucose--hexose-1-phosphate uridylyltransferase: QU667_08220.
(4) UDP-alpha-D-galactose <=> UDP-glucose. UDP-glucose <=> UDP-alpha-D-galactose (R00291, EC 5.1.3.2). Catalysed by UDP-glucose 4-epimerase: galE (QU667_08225), QU667_10775.

Further reactions:
- UDP-alpha-D-galactose <=> UDP-alpha-D-galactofuranose (R00505, EC 5.4.99.9). Catalysed by UDP-galactopyranose mutase: glf (QU667_02505).
- D-Tagatose 6-phosphate <=> D-Tagatose 1,6-bisphosphate. D-Tagatose 6-phosphate + ATP <=> D-Tagatose 1,6-bisphosphate + ADP (R03236, EC 2.7.1.11). Catalysed by 6-phosphofructokinase 1: pfkA (QU667_01565), pfkA (QU667_11455); ATP-dependent phosphofructokinase / diphosphate-dependent phosphofructokinase: pfp (QU667_03020).
- D-Tagatose 6-phosphate <=> D-Tagatose 1,6-bisphosphate. CTP + D-Tagatose 6-phosphate <=> CDP + D-Tagatose 1,6-bisphosphate (R03237, EC 2.7.1.11). Catalysed by 6-phosphofructokinase 1: pfkA.
- D-Tagatose 6-phosphate <=> D-Tagatose 1,6-bisphosphate. UTP + D-Tagatose 6-phosphate <=> UDP + D-Tagatose 1,6-bisphosphate (R03238, EC 2.7.1.11). Catalysed by 6-phosphofructokinase 1: pfkA.
- D-Tagatose 6-phosphate <=> D-Tagatose 1,6-bisphosphate. ITP + D-Tagatose 6-phosphate <=> IDP + D-Tagatose 1,6-bisphosphate (R03239, EC 2.7.1.11). Catalysed by 6-phosphofructokinase 1: pfkA.
- Lactose => alpha-D-Glucose + D-Galactose. Lactose + H2O <=> alpha-D-Glucose + D-Galactose (R01678, EC 3.2.1.23). Catalysed by beta-galactosidase: QU667_08235.
- alpha-D-Glucose <=> alpha-D-Glucose 6-phosphate. ATP + alpha-D-Glucose <=> ADP + alpha-D-Glucose 6-phosphate (R01786, EC 2.7.1.1). Catalysed by hexokinase: QU667_01730.
- Galactan => D-Galactose. Galactan + H2O <=> D-Galactose + Galactan (R01105, EC 3.2.1.23). Catalysed by beta-galactosidase: QU667_08235.
- alpha-D-Galactosyl-(1->3)-1D-myo-inositol <=> D-Galactose + myo-Inositol. alpha-D-Galactosyl-(1->3)-1D-myo-inositol + H2O <=> myo-Inositol + D-Galactose (R01194, EC 3.2.1.22). Catalysed by alpha-galactosidase: QU667_08210.
- Raffinose => Sucrose. Raffinose + H2O <=> D-Galactose + Sucrose (R01103, EC 3.2.1.22). Catalysed by alpha-galactosidase: QU667_08210.
- Sucrose => D-Glucose + D-Fructose. Sucrose + H2O <=> D-Fructose + D-Glucose (R00801, EC 3.2.1.20, 3.2.1.26). Catalysed by alpha-glucosidase: QU667_01740; beta-fructofuranosidase: QU667_02965.
- Raffinose => Melibiose. Raffinose + H2O <=> Melibiose + D-Fructose (R02410, EC 3.2.1.26). Catalysed by beta-fructofuranosidase: QU667_02965.
- Melibiose => D-Galactose + D-Glucose. Melibiose + H2O <=> D-Galactose + D-Glucose (R01101, EC 3.2.1.22). Catalysed by alpha-galactosidase: QU667_08210.
- Stachyose => D-Galactose + Raffinose. Stachyose + H2O <=> Raffinose + D-Galactose (R03634, EC 3.2.1.22). Catalysed by alpha-galactosidase: QU667_08210.
- Stachyose => D-Gal alpha 1->6D-Gal alpha 1->6D-Glucose. Stachyose + H2O <=> D-Gal alpha 1->6D-Gal alpha 1->6D-Glucose + D-Fructose (R03635, EC 3.2.1.26). Catalysed by beta-fructofuranosidase: QU667_02965.
- D-Gal alpha 1->6D-Gal alpha 1->6D-Glucose => Melibiose + D-Galactose. D-Gal alpha 1->6D-Gal alpha 1->6D-Glucose + H2O <=> D-Galactose + Melibiose (R05549, EC 3.2.1.22). Catalysed by alpha-galactosidase: QU667_08210.
- D-Glucose 1-phosphate <=> UDP-glucose. UTP + D-Glucose 1-phosphate <=> Diphosphate + UDP-glucose (R00289, EC 2.7.7.9). Catalysed by UTP--glucose-1-phosphate uridylyltransferase: galU (QU667_05365).
- 3-beta-D-Galactosyl-sn-glycerol <=> Glycerol + D-Galactose. 3-beta-D-Galactosyl-sn-glycerol + H2O <=> D-Galactose + Glycerol (R01104, EC 3.2.1.22). Catalysed by alpha-galactosidase: QU667_08210.
- Epimelibiose <=> D-Mannose + D-Galactose. Epimelibiose + H2O <=> D-Mannose + D-Galactose (R01329, EC 3.2.1.22). Catalysed by alpha-galactosidase: QU667_08210.
- Melibiitol <=> D-Sorbitol + D-Galactose. Melibiitol + H2O <=> D-Sorbitol + D-Galactose (R02926, EC 3.2.1.22). Catalysed by alpha-galactosidase: QU667_08210.

Modules complete in this genome:
- Galactose degradation, Leloir pathway, galactose => alpha-D-glucose-1P (M00632)
- UDP-Gal biosynthesis, Gal => UDP-Gal (M00554)
- UDP-Galf biosynthesis, UDP-Glc => UDP-Galf (M01004)
